XMP biosynthesis via de novo pathway in Phocaeicola vulgatus CL09T03C04

Class: Purine metabolism. Proteins placed by automatic annotation (unreviewed entries).

Sub-pathway: XMP from IMP
Step 1 of 1: IMP dehydrogenase (EC 1.1.1.205). Genes: guaB (HMPREF1058_03422, I8ZHG1)
  IMP + NAD(+) + H2O = XMP + NADH + H(+) [RHEA:11708]
